Carnitine biosynthesis in Drosophila grimshawi

Class: Amine and polyamine biosynthesis. Proteins placed by automatic annotation (unreviewed entries).

Member: trimethyllysine dioxygenase (EC 1.14.11.8). Genes: Dgri\GH14171 (Dgri_GH14171, B4JXU3)
  N(6),N(6),N(6)-trimethyl-L-lysine + 2-oxoglutarate + O2 = (3S)-3-hydroxy-N(6),N(6),N(6)-trimethyl-L-lysine + succinate + CO2 [RHEA:14181]
Other members. Genes: Dgri\GH20273 (Dgri_GH20273, B4J5C9), Dgri\GH12513 (Dgri_GH12513, B4JJM9), Dgri\GH11991 (Dgri_GH11991, B4JKU6)
